Organism: Brassica napus
Source: MapMan bin assignment (PLAZA 5.0)

Genes assigned to this bin (6):
A03p50680, A09p22330, A09p50530, C07p49070, C08p33260, C09p28570

MapMan bin: Protein modification > targeting peptide maturation > plastid > carboxy-terminal processing peptidase (CtpA)
Identifier: 18.11.3.3
Parent bin: Protein modification > targeting peptide maturation > plastid
